AGORA2 Gottschalkia acidurici 9a, a genome-scale metabolic model of Gottschalkia acidurici 9a: subsystems with one or two reactions
Reactions are grouped by the subsystem they have in other AGORA2 strains.

Aminobenzoate degradation
- 4-nitrophenyl phosphate(2-) + H2O -> H+ + phosphate + 4-Hydroxynitrobenzene, p-Nitrophenol in the cytoplasm. 4-Nitrophenyl phosphate phosphohydrolase (EC 3.1.3.1, 3.1.3.2, 3.1.3.41), encoded by Gottschalkia_acidurici_9a__.RAST.CDS.223 or Gottschalkia_acidurici_9a__.RAST.CDS.2183.

Fatty acid oxidation
- acyl carrier protein + Acetyl-CoA <-> Acetyl-ACP + CoA in the cytoplasm. Acetyl Coenzyme A Acp Transacylase (EC 2.3.1.38), encoded by Gottschalkia_acidurici_9a__.RAST.CDS.1703 and Gottschalkia_acidurici_9a__.RAST.CDS.1708.
- acyl carrier protein + Malonyl-CoA <-> CoA + Malonyl-[acyl-carrier protein] in the cytoplasm. Malonyl Coenzyme A-Acp Transacylase (EC 2.3.1.85), encoded by Gottschalkia_acidurici_9a__.RAST.CDS.1706.

Butanoate metabolism
- (R)-Acetoin + CoA + NAD+ <-> Acetaldehyde + Acetyl-CoA + H+ + NADH in the cytoplasm. acetoin dehydrogenase complex (EC 2.3.1.190), encoded by unknown genes and Gottschalkia_acidurici_9a__.RAST.CDS.994.

Galactose metabolism
- D-Glucose 1-phosphate + H+ + UTP <-> Diphosphate + UDPglucose in the cytoplasm. UTP-Glucose-1-Phosphate Uridylyltransferase (EC 2.7.7.9), no gene assigned.
- UDPglucose <-> UDP-D-galactose(2-) in the cytoplasm. UDPglucose 4-Epimerase (EC 5.1.3.2), encoded by Gottschalkia_acidurici_9a__.RAST.CDS.2631.

tRNA Charging
- L-Glutamyl-tRNA(Glu) + H+ + NADPH -> L-Glutamate 1-semialdehyde + NADP+ + tRNA (Glu) in the cytoplasm. glutamyl-tRNA reductase (EC 1.2.1.70), encoded by Gottschalkia_acidurici_9a__.RAST.CDS.2581.
- ATP + L-glutamate + tRNA (Glu) -> AMP + L-Glutamyl-tRNA(Glu) + Diphosphate in the cytoplasm. Glutamyl-tRNA synthetase (EC 6.1.1.17), encoded by Gottschalkia_acidurici_9a__.RAST.CDS.2399.

Lipopolysaccharide biosynthesis
- D-Glycero-D-manno-heptose 1,7-bisphosphate + H2O -> D-Glycero-D-manno-heptose 1-phosphate + phosphate in the cytoplasm. D-glycero-D-manno-heptose 1,7-bisphosphate phosphatase (EC 3.1.3.82, 3.1.3.83), encoded by Gottschalkia_acidurici_9a__.RAST.CDS.643.

Tetrahydrobiopterin metabolism
- GTP + H2O -> 7,8-dihydroneopterin 3-triphosphate(4-) + Formate + H+ in the cytoplasm. GTP Cyclohydrolase I (EC 3.5.4.16), encoded by Gottschalkia_acidurici_9a__.RAST.CDS.2205.

Miscellaneous
- CO2 + H2O <-> H+ + Bicarbonate in the cytoplasm. Carboxylic Acid Dissociation (EC 4.2.1.1), encoded by Gottschalkia_acidurici_9a__.RAST.CDS.2542 or Gottschalkia_acidurici_9a__.RAST.CDS.1971.

Squalene and cholesterol synthesis
- Isopentenyl diphosphate <-> Dimethylallyl diphosphate in the cytoplasm. Isopentenyl-Diphosphate D-Isomerase (EC 5.3.3.2), no gene assigned.

Naphthalene degradation
- 2-Methylnaphthalene + Fumarate -> Naphthyl-2-methyl-succinic acid in the cytoplasm. Spore photoproduct lyase (EC 4.1.99.-), encoded by Gottschalkia_acidurici_9a__.RAST.CDS.741.

Oxidative phosphorylation
- H2O + Diphosphate -> H+ + 2 phosphate in the cytoplasm. Inorganic Diphosphatase (EC 3.6.1.1), encoded by Gottschalkia_acidurici_9a__.RAST.CDS.2251.

Propanoate metabolism
- ADP + Propanoyl phosphate <-> ATP + Propionate in the cytoplasm. Propionate kinase (EC 2.7.2.1), encoded by Gottschalkia_acidurici_9a__.RAST.CDS.1713.

Biosynthesis of siderophore group nonribosomal peptides
- Isochorismate -> Pyruvate + Salicylic acid, o-Hydroxybenzoic acid in the cytoplasm. Isochorismate pyruvate-lyase (salicylate-forming) (EC 4.1.99.-), encoded by Gottschalkia_acidurici_9a__.RAST.CDS.741.

Selenoamino acid metabolism
- ATP + H2O + Selenide -> AMP + phosphate + Selenophosphate in the cytoplasm. Selenophosphate Synthase (EC 2.7.9.3), encoded by Gottschalkia_acidurici_9a__.RAST.CDS.2065.

ROS detoxification
- 2 H+ + 2 superoxide -> Hydrogen peroxide + O2 in the cytoplasm. Superoxide Dismutase (EC 1.15.1.1), encoded by Gottschalkia_acidurici_9a__.RAST.CDS.1407 or Gottschalkia_acidurici_9a__.RAST.CDS.1407.

Others
- H2O + Peptide-L-methionine + Oxidized thioredoxin <-> Peptide-L-methionine (R)-S-oxide + Reduced thioredoxin in the cytoplasm. Peptide-methionine thioredoxin-disulfide S-oxidoreductase, encoded by Gottschalkia_acidurici_9a__.RAST.CDS.2793.